Polyprenyl Metabolism in Paenirhodobacter enshiensis DW2 9
Subsystem of EMBL GEMs Paenirhodobacter enshiensis DW2 9, a genome-scale metabolic model of Paenirhodobacter enshiensis DW2 9. It holds 5 reactions and 2 genes.
The model file names no subsystems; reactions are grouped by the subsystem or pathway that their identifiers have in BiGG, VMH, KEGG or MetaCyc, so a group may be only a fragment of its pathway.

reaction | equation | compartment | EC | gene rule | PMID
DCPDPS | Farnesyl diphosphate + 7 Isopentenyl diphosphate → 7 Diphosphate + (E,E,E,E,E,E,E,Z,Z) Decaprenyl diphosphate | cytosol | - | - | -
UDPDPS2 | Isopentenyl diphosphate + (E,E,E,E,E,E,E,Z,Z) Decaprenyl diphosphate → Diphosphate + Undecaprenyl diphosphate | cytosol | - | WP_036637310.1 | -
Decaprenyl synthase | Farnesyl diphosphate + 7 Isopentenyl diphosphate → 7 Diphosphate + All trans Decaprenyl diphosphate | cytosol | 2.5.1.91 | WP_036637310.1 | -
Undecaprenyl-diphosphate synthase | Isopentenyl diphosphate + All trans Decaprenyl diphosphate → Diphosphate + Undecaprenyl diphosphate | cytosol | - | WP_036637310.1 | -
2C-methyl-D-erythritol 2,4 cyclodiphosphate dehydratase | 2-C-methyl-D-erythritol 2,4-cyclodiphosphate + H+ → 1-hydroxy-2-methyl-2-(E)-butenyl 4-diphosphate + H2O | cytosol | - | WP_036633825.1 | -